Organism: Bacteroides sp. 1_1_30
Category: Metabolite Pathway / Metabolic
Propagated by homology from SMP0001036

## Description
Fatty acid oxidation is also known as beta-oxidation. Fatty acids are an important energy source because they are anhydrous and can be reduced. Fatty acids are good sources of energy as they yield more energy than carbohydrates. The fatty acid oxidation pathway degrades fatty acids into acetyl-CoA under anaerobic and aerobic conditions. Enzymes of this pathway can process short and long chain fatty acids. The first step in the pathway is the conversion of acyl-CoA to enoyl-CoA. The pathway continues in a cycle, each turn removing two carbon atoms from the input acyl-CoA to produce acetyl-CoA. Each turn also produces NADH.

## Proteins
AMP-binding protein; 3-oxoacyl-[acyl-carrier-protein] synthase 2; Ketosynthase

## Genes in the diagram
menB, HMPREF0127_02396, HMPREF0127_01736, HMPREF0127_01886

## Compounds and other labels in the diagram
(2E)-Dodecenoyl-CoA; 3-Hydroxydodecanoyl-CoA; 3-Oxododecanoyl-CoA; Acetyl-CoA; Adenosine monophosphate; Adenosine triphosphate; an oxidized electron-transfer flavoprotein ; Coenzyme A; Decanoyl-CoA; Dodecanoic acid; Fatty acid; Hydrogen Ion; Lauroyl-CoA; NAD; NADH; Protein; Reduced electron-transfer flavoprotein; Water

## Reactions among these elements
1. Lauroyl-CoA + Hydrogen Ion + an oxidized electron-transfer flavoprotein  => (2E)-Dodecenoyl-CoA + Reduced electron-transfer flavoprotein

Pathway: Fatty Acid Oxidation (Laurate) (SMP0377251)